Organism: Kytococcus schroeteri. Proteins placed by automatic annotation (unreviewed entries).

Sub-pathway: NH(3) and pyruvate from L-alanine
Step 1 of 1: alanine dehydrogenase (EC 1.4.1.1). Genes: ald (CYJ76_06040, A0A2I1PAX5)
  L-alanine + NAD(+) + H2O = pyruvate + NH4(+) + NADH + H(+) [RHEA:18405]

Pathway: L-alanine degradation via dehydrogenase pathway (amino-acid degradation) in Kytococcus schroeteri.
